Starch and sucrose metabolism - Metamycoplasma hominis ATCC 23114
KEGG pathway mho00500
Organism: Metamycoplasma hominis ATCC 23114 (Prokaryotes > Bacteria > Mycoplasmatota > Metamycoplasma)
Derived from the reference map by orthology, which does not show that the pathway is active here.
Class: Metabolism > Carbohydrate metabolism

Reactions
* D-Glucose 6-phosphate <=> D-Fructose 6-phosphate (R00771, EC 5.3.1.9). Catalysed by glucose-6-phosphate isomerase: pgi (MHO_3590).
* Dextrin => D-Glucose. Dextrin + H2O <=> D-Glucose + Dextrin (R01791, EC 3.2.1.10). Catalysed by oligo-1,6-glucosidase: dexB (MHO_2050).
* Sucrose => D-Glucose + D-Fructose. Sucrose + H2O <=> D-Fructose + D-Glucose (R00801, EC 3.2.1.10). Catalysed by oligo-1,6-glucosidase: dexB.
* Isomaltose => D-Glucose. Isomaltose + H2O <=> alpha-D-Glucose + D-Glucose (R01718, EC 3.2.1.10). Catalysed by oligo-1,6-glucosidase: dexB.
